One subsystem of ecModel_batch_curated (Yeast-Species-GEMs, ec_Eremothecium_sinecaudum_GEM), a genome-scale metabolic model of Eremothecium sinecaudum: 8 reactions and 5 genes.

1. acetyl-CoA carboxylase, reaction, EC 6.3.4.14
   acetyl-CoA + ATP + bicarbonate -> ADP + H+ + malonyl-CoA + phosphate  (cytoplasm)
   Genes: BPL1 [A0A0X8HRE8_9SACH] and ACC1 [A0A0X8HTX8_9SACH]

2. biotin-[acetyl-CoA-carboxylase] ligase, EC 6.3.4.-, 6.3.4.10, 6.3.4.11, 6.3.4.15, 6.3.4.9
   ATP + biotin + H+ -> biotinyl-5'-AMP + diphosphate  (cytoplasm)
   Genes: BPL1 [A0A0X8HRE8_9SACH]

3. B-ketoacyl-ACP synthase (acetoacetyl-ACP), EC 2.3.1.41
   acetyl-ACP + carboxyacetyl-ACP + H+ -> CO2 + ACP1 + acetoacetyl-ACP  (mitochondrion)
   Genes: CEM1 [A0A109UYR4_9SACH] and ACP1 [A0A0X8HQ43_9SACH]

4. 3-oxoacyl-ACP reductase (3-hydroxybutanoyl-ACP), EC 1.1.1.100
   H+ + NADPH + acetoacetyl-ACP -> NADP(+) + 3-hydroxybutanoyl-ACP  (mitochondrion)
   Genes: OAR1 [A0A109UZ62_9SACH]

5. B-ketoacyl-ACP synthase (3-oxo-hexanoyl-ACP), EC 2.3.1.41
   carboxyacetyl-ACP + H+ + butanoyl-ACP -> CO2 + ACP1 + 3-oxo-hexanoyl-ACP  (mitochondrion)
   Genes: CEM1 [A0A109UYR4_9SACH] and ACP1 [A0A0X8HQ43_9SACH]

6. 3-oxoacyl-ACP reductase (3-hydroxyhexanoyl-ACP), EC 1.1.1.100
   H+ + NADPH + 3-oxo-hexanoyl-ACP -> NADP(+) + 3-hydroxyhexanoyl-ACP  (mitochondrion)
   Genes: OAR1 [A0A109UZ62_9SACH]

7. B-ketoacyl-ACP synthase (3-oxo-octanoyl-ACP), EC 2.3.1.41
   carboxyacetyl-ACP + H+ + hexanoyl-ACP -> CO2 + ACP1 + 3-oxo-octanoyl-ACP  (mitochondrion)
   Genes: CEM1 [A0A109UYR4_9SACH] and ACP1 [A0A0X8HQ43_9SACH]

8. 3-oxoacyl-ACP reductase (3-hydroxyoctanoyl-ACP), EC 1.1.1.100
   H+ + NADPH + 3-oxo-octanoyl-ACP -> NADP(+) + 3-hydroxyoctanoyl-ACP  (mitochondrion)
   Genes: OAR1 [A0A109UZ62_9SACH]

Subsystem: Biotin metabolism